EMBL GEMs Lysobacter daejeonensis GH1 9: Murein Biosynthesis
Organism: Lysobacter daejeonensis GH1 9
11 reactions and 7 genes.
The model file names no subsystems; reactions are grouped by the subsystem or pathway that their identifiers have in BiGG, VMH, KEGG or MetaCyc, so a group may be only a fragment of its pathway.

1. Murein D,D-carboxypeptidase (murein5p3p) (periplasm) (MDDCP5pp), EC 3.4.16.4
   H2O + Two linked disacharide pentapeptide and tripeptide murein units (uncrosslinked, middle of chain) => D-Alanine + Two linked disacharide tetrapeptide and tripeptide murein units (uncrosslinked, middle of chain)  (periplasm)
   Genes: WP_036140135.1

2. Murein polymerizing transglycosylase (MPTG)
   2 Undecaprenyl-diphospho-N-acetylmuramoyl-(N-acetylglucosamine)-L-ala-D-glu-meso-2,6-diaminopimeloyl-D-ala-D-ala [cytosol] => 2 H+ [cytosol] + 2 Undecaprenyl diphosphate [cytosol] + Two linked disacharide pentapeptide murein units (uncrosslinked, middle of chain) [periplasm]
   Genes: WP_036135497.1 or WP_036135646.1 or WP_036136848.1 or (WP_036134349.1 and WP_036135646.1) or (WP_036134349.1 and WP_036136848.1)

3. Murein crosslinking transpeptidase 1A:(A2pm->D-ala) (periplasm) (MCTP1App)
   Two linked disacharide pentapeptide murein units (uncrosslinked, middle of chain) => D-Alanine + Two disacharide linked murein units, pentapeptide crosslinked tetrapeptide (A2pm->D-ala) (middle of chain)  (periplasm)
   Genes: WP_036135646.1 or WP_036136848.1 or WP_052108287.1 or WP_084087531.1

4. Murein D,D-carboxypeptidase (murein5px4p) (periplasm) (MDDCP1pp), EC 3.4.16.4
   H2O + Two disacharide linked murein units, pentapeptide crosslinked tetrapeptide (A2pm->D-ala) (middle of chain) => D-Alanine + Two disacharide linked murein units, tetrapeptide corsslinked tetrapeptide (A2pm->D-ala) (middle of chain)  (periplasm)
   Genes: WP_036140135.1

5. Murein crosslinking transpeptidase 1B:(A2pm->A2pm) (periplasm) (MCTP1Bpp)
   Two linked disacharide pentapeptide murein units (uncrosslinked, middle of chain) => D-Alanyl-D-alanine + Two disacharide linked murein units, pentapeptide corsslinked tripeptide (A2pm->A2pm) (middle of chain)  (periplasm)
   Genes: WP_036135646.1 or WP_036136848.1

6. Murein L,D-carboxypeptidase (murein5px3p) (periplasm) (MLDCP3App), EC 3.4.17.13
   H2O + Two disacharide linked murein units, pentapeptide corsslinked tripeptide (A2pm->A2pm) (middle of chain) => D-Alanyl-D-alanine + Two disacharide linked murein units, tripeptide crosslinked tripeptide (A2pm->A2pm) (middle of chain)  (periplasm)

7. Murein D,D-carboxypeptidase (murein5p5p) (periplasm) (MDDCP3pp), EC 3.4.16.4
   H2O + Two linked disacharide pentapeptide murein units (uncrosslinked, middle of chain) => D-Alanine + Two linked disacharide pentapeptide and tetrapeptide murein units (uncrosslinked, middle of chain)  (periplasm)
   Genes: WP_036140135.1

8. Murein D,D-carboxypeptidase (murein5p4p) (periplasm) (MDDCP4pp), EC 3.4.16.4
   H2O + Two linked disacharide pentapeptide and tetrapeptide murein units (uncrosslinked, middle of chain) => D-Alanine + Two linked disacharide tetrapeptide murein units (uncrosslinked, middle of chain)  (periplasm)
   Genes: WP_036140135.1

9. Murein polymerizing transglycosylase 2 (three linked units) (MPTG2)
   Undecaprenyl-diphospho-N-acetylmuramoyl-(N-acetylglucosamine)-L-ala-D-glu-meso-2,6-diaminopimeloyl-D-ala-D-ala [cytosol] + Two linked disacharide pentapeptide murein units (uncrosslinked, middle of chain) [periplasm] => H+ [cytosol] + Undecaprenyl diphosphate [cytosol] + Three linked disacharide pentapeptide murein units (uncrosslinked, middle of chain) [periplasm]
   Genes: WP_036135497.1 or WP_036135646.1 or WP_036136848.1 or (WP_036134349.1 and WP_036135646.1) or (WP_036134349.1 and WP_036136848.1)

10. Murein crosslinking transpeptidase 1A:(A2pm->D-ala) (periplasm) (MCTP2App)
   Three linked disacharide pentapeptide murein units (uncrosslinked, middle of chain) => 2 D-Alanine + Three disacharide linked murein units (pentapeptide crosslinked tetrapeptide (A2pm->D-ala) tetrapeptide corsslinked tetrapeptide (A2pm->D-ala)) (middle of chain)  (periplasm)
   Genes: WP_036135646.1 or WP_036136848.1 or WP_052108287.1 or WP_084087531.1

11. Murein D,D-carboxypeptidase (murein5px4px4p) (periplasm) (MDDCP2pp), EC 3.4.16.4
   H2O + Three disacharide linked murein units (pentapeptide crosslinked tetrapeptide (A2pm->D-ala) tetrapeptide corsslinked tetrapeptide (A2pm->D-ala)) (middle of chain) => D-Alanine + Three disacharide linked murein units (tetrapeptide crosslinked tetrapeptide (A2pm->D-ala) & tetrapeptide corsslinked tetrapeptide (A2pm->D-ala)) (middle of chain)  (periplasm)
   Genes: WP_036140135.1

Genes: WP_036135646.1, WP_036136848.1, WP_052108287.1, WP_084087531.1, WP_036140135.1, WP_036135497.1, WP_036134349.1